Organism: Ralstonia insidiosa. Proteins placed by automatic annotation (unreviewed entries).

Member: anhydro-N-acetylmuramic acid kinase (EC 2.7.1.170). Genes: anmK (A9Y76_02230, A0A191ZTD2)
  1,6-anhydro-N-acetyl-beta-muramate + ATP + H2O = N-acetyl-D-muramate 6-phosphate + ADP + H(+) [RHEA:24952]
Member: UDP-N-acetylmuramate L-alanyl-gamma-D-glutamyl-meso-2,6-diaminoheptanedioate ligase (EC 6.3.2.45). Genes: mpl (A9Y76_14685, A0A191ZZU0)
  UDP-N-acetyl-alpha-D-muramate + L-alanyl-gamma-D-glutamyl-meso-2,6-diaminopimelate + ATP = UDP-N-acetyl-alpha-D-muramoyl-L-alanyl-gamma-D-glutamyl-meso-2,6-diaminopimelate + ADP + phosphate + H(+) [RHEA:29563]
Other members. Genes: nagZ (A9Y76_10955, A0A191ZXY7)

Pathway: peptidoglycan recycling (cell wall biogenesis) in Ralstonia insidiosa.
